MapMan bin: Nutrient uptake > sulfur assimilation > sulfite detoxification
Species: Spirodela polyrhiza
Database: MapMan bin assignment (MapMan store resource 545)
Identifier: 25.2.2
Parent bin: Nutrient uptake > sulfur assimilation
Child terms with annotated genes: Nutrient uptake > sulfur assimilation > sulfite detoxification > sulfite oxidase (2)

Nutrient uptake > sulfur assimilation > sulfite detoxification > sulfite oxidase (2):
- spipo13g0026700
- spipo13g0026400
